Lipoprotein biosynthesis (diacylglyceryl transfer) in Rhabdobacter roseus

Class: Protein modification. Proteins placed by automatic annotation (unreviewed entries).

Member: phosphatidylglycerol--prolipoprotein diacylglyceryl transferase (EC 2.5.1.145). Genes: lgt (HNQ92_002526, A0A840TSY6)
  L-cysteinyl-[prolipoprotein] + a 1,2-diacyl-sn-glycero-3-phospho-(1'-sn-glycerol) = an S-1,2-diacyl-sn-glyceryl-L-cysteinyl-[prolipoprotein] + sn-glycerol 1-phosphate + H(+) [RHEA:56712]
